Phytoene biosynthesis in Actinokineospora iranica

Class: Carotenoid biosynthesis. Proteins placed by automatic annotation (unreviewed entries).

Other members. Genes: SAMN05216174_102292 (A0A1G6LXU7)
